Organism: Botrytis hyacinthi. Proteins placed by automatic annotation (unreviewed entries).

Sub-pathway: L-histidine from 5-phospho-alpha-D-ribose 1-diphosphate
Step 1 of 9: ATP phosphoribosyltransferase (EC 2.4.2.17). Genes: BHYA_0134g00070 (A0A4Z1GGX0)
  1-(5-phospho-beta-D-ribosyl)-ATP + diphosphate = 5-phospho-alpha-D-ribose 1-diphosphate + ATP [RHEA:18473]
Step 3 of 9: phosphoribosyl-AMP cyclohydrolase (EC 3.5.4.19); phosphoribosyl-ATP diphosphatase (EC 3.6.1.31); histidinol dehydrogenase (EC 1.1.1.23). Genes: BHYA_0089g00060 (A0A4Z1GWP4)
  1-(5-phospho-beta-D-ribosyl)-5'-AMP + H2O = 1-(5-phospho-beta-D-ribosyl)-5-[(5-phospho-beta-D-ribosylamino)methylideneamino]imidazole-4-carboxamide [RHEA:20049]
  1-(5-phospho-beta-D-ribosyl)-ATP + H2O = 1-(5-phospho-beta-D-ribosyl)-5'-AMP + diphosphate + H(+) [RHEA:22828]
  L-histidinol + 2 NAD(+) + H2O = L-histidine + 2 NADH + 3 H(+) [RHEA:20641]
Step 4 of 9: 1-(5-phosphoribosyl)-5-[(5-phosphoribosylamino)methylideneamino]imidazole-4-carboxamide isomerase (EC 5.3.1.16). Genes: BHYA_0024g00240 (A0A4Z1H809)
  1-(5-phospho-beta-D-ribosyl)-5-[(5-phospho-beta-D-ribosylamino)methylideneamino]imidazole-4-carboxamide = 5-[(5-phospho-1-deoxy-D-ribulos-1-ylimino)methylamino]-1-(5-phospho-beta-D-ribosyl)imidazole-4-carboxamide [RHEA:15469]
Step 5 of 9: imidazole glycerol-phosphate synthase (EC 4.3.2.10); glutaminase (EC 3.5.1.2). Genes: BHYA_0081g00070 (A0A4Z1GRR0)
  5-[(5-phospho-1-deoxy-D-ribulos-1-ylimino)methylamino]-1-(5-phospho-beta-D-ribosyl)imidazole-4-carboxamide + L-glutamine = D-erythro-1-(imidazol-4-yl)glycerol 3-phosphate + 5-amino-1-(5-phospho-beta-D-ribosyl)imidazole-4-carboxamide + L-glutamate + H(+) [RHEA:24793]
  L-glutamine + H2O = L-glutamate + NH4(+) [RHEA:15889]
Step 6 of 9: imidazoleglycerol-phosphate dehydratase (EC 4.2.1.19). Genes: BHYA_0051g00130 (A0A4Z1GW22)
  D-erythro-1-(imidazol-4-yl)glycerol 3-phosphate = 3-(imidazol-4-yl)-2-oxopropyl phosphate + H2O [RHEA:11040]
Step 8 of 9: histidinol-phosphatase (EC 3.1.3.15). Genes: BHYA_0094g00240 (A0A4Z1GS39)
  L-histidinol phosphate + H2O = L-histidinol + phosphate [RHEA:14465]

Pathway: L-histidine biosynthesis (amino-acid biosynthesis) in Botrytis hyacinthi.
